Pathway: Carbon fixation in photosynthetic organisms - Promethearchaeum syntrophicum
KEGG pathway psyt00710
Organism: Promethearchaeum syntrophicum (Prokaryotes > Archaea > Promethearchaeota > Promethearchaeum)
The steps and any description are KEGG's general ones. This genome's genes are matched to them by orthology.
Class: Metabolism > Energy metabolism

[Reductive pentose phosphate cycle (Calvin cycle) (module M00165, partly present)]
1. CO2 + D-Ribulose 1,5-bisphosphate => 3-Phospho-D-glycerate. D-Ribulose 1,5-bisphosphate + CO2 + H2O <=> 2 3-Phospho-D-glycerate (R00024, EC 4.1.1.39). Catalysed by ribulose-bisphosphate carboxylase large chain: rbcL_1 (DSAG12_01251).
2. 3-Phospho-D-glycerate => 3-Phospho-D-glyceroyl phosphate. ATP + 3-Phospho-D-glycerate <=> ADP + 3-Phospho-D-glyceroyl phosphate (R01512, EC 2.7.2.3). Catalysed by phosphoglycerate kinase: pgk (DSAG12_01921).
3. 3-Phospho-D-glyceroyl phosphate => D-Glyceraldehyde 3-phosphate. D-Glyceraldehyde 3-phosphate + Orthophosphate + NAD+ <=> 3-Phospho-D-glyceroyl phosphate + NADH + H+ (R01061, EC 1.2.1.12). Catalysed by glyceraldehyde 3-phosphate dehydrogenase (phosphorylating): gap (DSAG12_01916).
4. D-Glyceraldehyde 3-phosphate <=> Glycerone phosphate (R01015, EC 5.3.1.1). Catalysed by triosephosphate isomerase (TIM): tpiA (DSAG12_02076).
5. D-Glyceraldehyde 3-phosphate + Glycerone phosphate => D-Fructose 1,6-bisphosphate. D-Fructose 1,6-bisphosphate <=> Glycerone phosphate + D-Glyceraldehyde 3-phosphate (R01068, EC 4.1.2.13). Catalysed by fructose-bisphosphate aldolase, class II: DSAG12_02942.
6. D-Fructose 1,6-bisphosphate => D-Fructose 6-phosphate. Reaction R00762. No gene is listed for this step.
7. D-Fructose 6-phosphate + D-Glyceraldehyde 3-phosphate => D-Erythrose 4-phosphate + D-Xylulose 5-phosphate. Reaction R01067. No gene is listed for this step.
8. D-Erythrose 4-phosphate + Glycerone phosphate => Sedoheptulose 1,7-bisphosphate. Sedoheptulose 1,7-bisphosphate <=> Glycerone phosphate + D-Erythrose 4-phosphate (R01829, EC 4.1.2.13). Catalysed by fructose-bisphosphate aldolase, class II: DSAG12_02942.
9. From the product of step 7: D-Erythrose 4-phosphate + D-Fructose 6-phosphate => Sedoheptulose 7-phosphate + D-Glyceraldehyde 3-phosphate. Reaction R08575. No gene is listed for this step.
10. From the product of step 8: Sedoheptulose 1,7-bisphosphate => Sedoheptulose 7-phosphate. Reaction R01845. No gene is listed for this step.
11. Sedoheptulose 7-phosphate + D-Glyceraldehyde 3-phosphate => D-Ribose 5-phosphate + D-Xylulose 5-phosphate. Reaction R01641. No gene is listed for this step.
12. D-Ribose 5-phosphate <=> D-Ribulose 5-phosphate (R01056, EC 5.3.1.6). Catalysed by ribose 5-phosphate isomerase A: rpiA (DSAG12_01314).
13. From the product of step 11: D-Xylulose 5-phosphate => D-Ribulose 5-phosphate. D-Ribulose 5-phosphate <=> D-Xylulose 5-phosphate (R01529, EC 5.1.3.1). Catalysed by ribulose-phosphate 3-epimerase: rpe (DSAG12_01822).
14. D-Ribulose 5-phosphate => D-Ribulose 1,5-bisphosphate. Reaction R01523. No gene is listed for this step.

[Further reactions]
  Pyruvate => Phosphoenolpyruvate. ATP + Pyruvate + Orthophosphate <=> AMP + Phosphoenolpyruvate + Diphosphate (R00206, EC 2.7.9.1). Catalysed by pyruvate, orthophosphate dikinase: ppsA_2 (DSAG12_03802).
